Phosphatidylcholine biosynthesis in Aspergillus fischeri NRRL 181

Class: Phospholipid metabolism. Proteins placed by automatic annotation (unreviewed entries).

Member: phosphatidyl-N-methylethanolamine N-methyltransferase (EC 2.1.1.71). Genes: NFIA_016590 (A1D3H0)
  a 1,2-diacyl-sn-glycero-3-phospho-N-methylethanolamine + S-adenosyl-L-methionine = a 1,2-diacyl-sn-glycero-3-phospho-N,N-dimethylethanolamine + S-adenosyl-L-homocysteine + H(+) [RHEA:32735]
  a 1,2-diacyl-sn-glycero-3-phospho-N,N-dimethylethanolamine + S-adenosyl-L-methionine = a 1,2-diacyl-sn-glycero-3-phosphocholine + S-adenosyl-L-homocysteine + H(+) [RHEA:32739]
Other members. Genes: NFIA_089550 (A1DHZ1)
